Pyruvate fermentation in Anaerotruncus colihominis

Class: Fermentation. Proteins placed by automatic annotation (unreviewed entries).

Sub-pathway: formate from pyruvate
Step 1 of 1: formate C-acetyltransferase (EC 2.3.1.54). Genes: pflB (D0435_07585, A0A845QHA4)
  formate + acetyl-CoA = pyruvate + CoA [RHEA:11844]
